Organism: Afipia broomeae ATCC 49717. Proteins placed by automatic annotation (unreviewed entries).

Sub-pathway: 7,8-dihydroneopterin triphosphate from GTP
Step 1 of 1: GTP cyclohydrolase I (EC 3.5.4.16). Genes: folE (HMPREF9695_02528, K8P908)
  GTP + H2O = 7,8-dihydroneopterin 3'-triphosphate + formate + H(+) [RHEA:17473]

Pathway: 7,8-dihydroneopterin triphosphate biosynthesis (cofactor biosynthesis) in Afipia broomeae ATCC 49717.
